Menaquinone biosynthesis in Polynucleobacter asymbioticus QLW-P1DMWA-1

Genome GCF_000016345.1 (Betaproteobacteria); 5 of 12 orthologous groups present.

- MenH, 2-succinyl-6-hydroxy-2,4-cyclohexadiene-1-carboxylate synthase (COG0596; EC 4.2.99.20): PNUC_RS05135 (WP_011902824.1, 312 aa), PNUC_RS06925 (WP_011903159.1, 345 aa), PNUC_RS08080 (WP_011903385.1, 287 aa), PNUC_RS11095 (WP_223245961.1, 267 aa)
  5-enolpyruvoyl-6-hydroxy-2-succinyl-cyclohex-3-ene-1-carboxylate = (1R,6R)-6-hydroxy-2-succinyl-cyclohexa-2,4-diene-1-carboxylate + pyruvate
- MenE/FadK, O-succinylbenzoic acid-CoA ligase (COG0318; EC 6.2.1.26): PNUC_RS02665 (WP_048812212.1, 550 aa), PNUC_RS03295 (WP_011902474.1, 507 aa), PNUC_RS04595 (WP_011902724.1, 558 aa)
  2-succinylbenzoate + ATP + CoA = 2-succinylbenzoyl-CoA + AMP + diphosphate
- FadM, 1,4-dihydroxy-2-naphthoyl-CoA hydrolase (COG0824; EC 3.1.2.28): PNUC_RS04240 (WP_011902658.1, 139 aa), PNUC_RS07025 (WP_011903179.1, 142 aa), PNUC_RS08550 (WP_011903480.1, 148 aa)
  1,4-dihydroxy-2-naphthoyl-CoA + H2O = 1,4-dihydroxy-2-naphthoate + CoA + H(+)
- MenA, 1,4-dihydroxy-2-naphthoate polyprenyltransferase (COG1575; EC 2.5.1.74): PNUC_RS04140 (WP_223245960.1, 290 aa)
  an all-trans-polyprenyl diphosphate + 1,4-dihydroxy-2-naphthoate + H(+) = a 2-demethylmenaquinol + CO2 + diphosphate
- MtnN, Futalosine hydrolase (COG0775; EC 3.2.2.26): PNUC_RS04590 (WP_011902723.1, 185 aa)
  futalosine + H2O = dehypoxanthine futalosine + hypoxanthine
Not found in this genome: MenF (COG1169), MenD (COG1165), MenC (COG1441), MenB (COG0447), MqnA (COG1427), Add (COG1816), MqnD (COG2107)
